Organism: Rattus norvegicus (translated from human by orthology)

Regulation collected from pathway and interaction resources:
- Binding partners, no direction known: Zbtb17 [HPRD, Lit-BM-17; PMID 15095404]

Target: Tmprss11a
Identifier: A0A8I5ZJF4